Organism: Medicago truncatula
Source: MapMan bin assignment (PLAZA 5.0)

Genes assigned to this bin (1):
- Medtr1g032430

MapMan bin: Lipid metabolism > lipid A biosynthesis > UDP-3-O-acyl N-acetylglucosamine deacetylase (LpxC)
Identifier: 5.6.2
Parent bin: Lipid metabolism > lipid A biosynthesis
